Sphingolipid metabolism in Tilletiopsis washingtonensis

Class: Lipid metabolism. Proteins placed by automatic annotation (unreviewed entries).

Other members. Genes: FA09DRAFT_327494 (A0A316ZHM0), FA09DRAFT_303150 (A0A316ZIZ1)
